L-histidine biosynthesis in Massiliimicrobium timonense

Class: Amino-acid biosynthesis. Proteins placed by automatic annotation (unreviewed entries).

Sub-pathway: L-histidine from 5-phospho-alpha-D-ribose 1-diphosphate
Step 1 of 9: ATP phosphoribosyltransferase (EC 2.4.2.17). Genes: hisG (B5E75_06860, A0A1Y4T031)
  1-(5-phospho-beta-D-ribosyl)-ATP + diphosphate = 5-phospho-alpha-D-ribose 1-diphosphate + ATP [RHEA:18473]
Step 3 of 9: phosphoribosyl-AMP cyclohydrolase (EC 3.5.4.19); phosphoribosyl-ATP diphosphatase (EC 3.6.1.31). Genes: hisI (B5E75_06890, A0A1Y4SWQ4)
  1-(5-phospho-beta-D-ribosyl)-5'-AMP + H2O = 1-(5-phospho-beta-D-ribosyl)-5-[(5-phospho-beta-D-ribosylamino)methylideneamino]imidazole-4-carboxamide [RHEA:20049]
  1-(5-phospho-beta-D-ribosyl)-ATP + H2O = 1-(5-phospho-beta-D-ribosyl)-5'-AMP + diphosphate + H(+) [RHEA:22828]
Step 4 of 9: 1-(5-phosphoribosyl)-5-[(5-phosphoribosylamino)methylideneamino]imidazole-4-carboxamide isomerase (EC 5.3.1.16). Genes: hisA (B5E75_06880, A0A1Y4SWN5)
  1-(5-phospho-beta-D-ribosyl)-5-[(5-phospho-beta-D-ribosylamino)methylideneamino]imidazole-4-carboxamide = 5-[(5-phospho-1-deoxy-D-ribulos-1-ylimino)methylamino]-1-(5-phospho-beta-D-ribosyl)imidazole-4-carboxamide [RHEA:15469]
Step 5 of 9: imidazole glycerol-phosphate synthase (EC 4.3.2.10). Genes: hisF (B5E75_06885, A0A1Y4SWS4)
  5-[(5-phospho-1-deoxy-D-ribulos-1-ylimino)methylamino]-1-(5-phospho-beta-D-ribosyl)imidazole-4-carboxamide + L-glutamine = D-erythro-1-(imidazol-4-yl)glycerol 3-phosphate + 5-amino-1-(5-phospho-beta-D-ribosyl)imidazole-4-carboxamide + L-glutamate + H(+) [RHEA:24793]
Step 5 of 9: imidazole glycerol-phosphate synthase (EC 4.3.2.10); glutaminase (EC 3.5.1.2). Genes: hisH (B5E75_06875, A0A1Y4SWR9)
  5-[(5-phospho-1-deoxy-D-ribulos-1-ylimino)methylamino]-1-(5-phospho-beta-D-ribosyl)imidazole-4-carboxamide + L-glutamine = D-erythro-1-(imidazol-4-yl)glycerol 3-phosphate + 5-amino-1-(5-phospho-beta-D-ribosyl)imidazole-4-carboxamide + L-glutamate + H(+) [RHEA:24793]
  L-glutamine + H2O = L-glutamate + NH4(+) [RHEA:15889]
Step 6 of 9: imidazoleglycerol-phosphate dehydratase (EC 4.2.1.19). Genes: hisB (B5E75_06870, A0A1Y4SWT4)
  D-erythro-1-(imidazol-4-yl)glycerol 3-phosphate = 3-(imidazol-4-yl)-2-oxopropyl phosphate + H2O [RHEA:11040]
Step 7 of 9: histidinol-phosphate transaminase (EC 2.6.1.9). Genes: hisC (B5E75_08455, A0A1Y4SVK5)
  L-histidinol phosphate + 2-oxoglutarate = 3-(imidazol-4-yl)-2-oxopropyl phosphate + L-glutamate [RHEA:23744]
Step 8 of 9: histidinol-phosphatase (EC 3.1.3.15). Genes: B5E75_11965 (A0A1Y4SSI8), B5E75_09780 (A0A1Y4SUJ2), B5E75_09775 (A0A1Y4SUK8), B5E75_06635 (A0A1Y4SX36), B5E75_03165 (A0A1Y4T081), B5E75_01390 (A0A1Y4T1Z3)
  L-histidinol phosphate + H2O = L-histidinol + phosphate [RHEA:14465]
Step 9 of 9: histidinol dehydrogenase (EC 1.1.1.23). Genes: hisD (B5E75_06865, A0A1Y4SWS8)
  L-histidinol + 2 NAD(+) + H2O = L-histidine + 2 NADH + 3 H(+) [RHEA:20641]

Not placed at a step:
Other members. Genes: hisZ (B5E75_06855, A0A1Y4SZI6)
